A KEGG organism pathway
Organism: Perognathus longimembris pacificus (Pacific pocket mouse) (Eukaryotes > Animals > Mammals > Rodents)
Derived from the reference map by orthology, which does not show that the pathway is active here.

Interactions and regulation (reference wiring, genes placed by orthology):
* [Protein]-N(epsilon)-(carboxymethyl)lysine/[Protein]-N(epsilon)-(carboxyethyl)lysine/[Protein]-pyrraline activates Ager.
* Ager indirectly activates Hydrogen peroxide/Superoxide.
* Ager indirectly activates the complex of Rac1/125343037 [RAC1] + Nox1/Cybb + 125358089 [CYBA] + Ncf1 + Ncf2 + Ncf4.
* The complex of Rac1/125343037 [RAC1] + Nox1/Cybb + 125358089 [CYBA] + Ncf1 + Ncf2 + Ncf4 activates Hydrogen peroxide/Superoxide.
* Hydrogen peroxide/Superoxide indirectly activates Src.
* Src activates Rac1/125343037 [RAC1], Cdc42/125345861 [CDC42] and Hras/Kras/Nras.
* Src indirectly activates Jak2.
* Jak2 activates Stat3 by phosphorylation.
* Hras/Kras/Nras activates Mapk3/Mapk1 and Mapk13 group (Mapk13, Mapk14, Mapk11, Mapk12).
* Mapk13 group indirectly activates Nfkb1/Rela.
* Nfkb1/Rela represses expression of Nos3 and Bcl2.
* Nfkb1/Rela activates Sele, Selp, Icam1, Vcam1, 125365537 [CCL2], Cxcl8, Mmp1/Mmp9/125349681 [MMP3], Fas, Il1b and Tnf.
* Mapk3/Mapk1 indirectly activates Nfkb1/Rela.
* Cdc42/125345861 [CDC42] activates Map2k4/Map2k7 and Map2k3/Map2k6.
* Map2k3/Map2k6 activates Mapk13 group by phosphorylation.
* Map2k4/Map2k7 activates Mapk9/Mapk8/Mapk10 by phosphorylation.
* Mapk9/Mapk8/Mapk10 activates Fos/Jun by phosphorylation.
* Fos/Jun induces expression of 125365537 [CCL2], Icam1 and Cxcl8.
* Rac1/125343037 [RAC1] activates Map2k4/Map2k7 and Map2k3/Map2k6.
* Arhgef1 activates Mmp1 and Rhoa/125347858 [RHOA]/125367464 [RHOA].
* Mmp1 activates Rhoa/125347858 [RHOA]/125367464 [RHOA].
* Rhoa/125347858 [RHOA]/125367464 [RHOA] activates Rock2.
* Rock2 inhibits Nos3 by phosphorylation.
* Pik3cb group (Pik3cb, Pik3ca, Pik3cd, Pik3r2, Pik3r3, Pik3r1) activates Phosphatidylinositol-3,4,5-trisphosphate.
* Phosphatidylinositol-3,4,5-trisphosphate activates Akt2 group (Akt2, Akt3, Akt1, 125363440 [AKT]).
* Akt2 group activates Bcl2l1 and Bcl2.
* Akt2 group activates Nos3 by phosphorylation.
* Akt2 group inhibits Bax and Bad by phosphorylation.
* Prkca indirectly activates Pou2f3/Pou2f1/Pou2f2.
* Pou2f3/Pou2f1/Pou2f2 induces expression of Cd40 and Cd40lg.
* Pou2f3/Pou2f1/Pou2f2 represses expression of 125355228 [CYP2J]/125355229 [CYP2J].
* Mapk9/Mapk8/Mapk10 indirectly inhibits Sod2.
* Hspd1 group (Hspd1, Hspa8, Hspa2, Hspa4, Hsp90ab1, Hsp90aa1, Hsp90b1, 125352770 [HSPA1_6_8], 125352771 [HSPA1_6_8], 125352772 [HSPA1_6_8]) activates Tlr2.
* Tlr2 activates the complex of Myd88/125345116 [MYD88] + Tirap.
* Ncf1 indirectly activates Hydrogen peroxide/Superoxide.
* Lbp/125352369 [LBP] binds Cd14.
* Cd14 activates Tlr4.
* Tlr4 activates the complex of Myd88/125345116 [MYD88] + Tirap and Ticam2.
* Ticam2 activates Ticam1.
* Ticam1 activates the complex of Traf3 + Mib2/Mib1.
* The complex of Traf3 + Mib2/Mib1 activates Tank.
* Tank activates the complex of Tbk1 + Ikbke.
* The complex of Tbk1 + Ikbke activates Irf7 and Irf3 by phosphorylation.
* Irf7 induces expression of Ifnb1 group (Ifnb1, 125352688 [IFNA], 125352696 [IFNA], 125352709 [IFNA], 125355685 [IFNA], 125355696 [IFNA], 125355728 [IFNA], 125355740 [IFNA], 125355751 [IFNA]).
* Irf3 induces expression of Ifnb1 group.
* Ly96 binds Tlr4.
* Myd88/125345116 [MYD88] activates the complex of Irak1 + Traf6 + Irak4.
* Traf6 activates the complex of Map3k7 + Tab1 + Tab2.
* Map3k7 activates Chuk/Ikbkb/Ikbkg, Map2k3/Map2k6 and Map2k4/Map2k7 by phosphorylation.
* Chuk/Ikbkb/Ikbkg phosphorylates Nfkbia.
* Nfkb1/Rela induces expression of Sele, Selp, Icam1, Vcam1, 125365537 [CCL2], Cxcl8, Mmp1/Mmp9/125349681 [MMP3], Fas, Il1b and Tnf.
* Cd36 binds Lyn.
* Lyn activates Ptk2 and Vav1 group (Vav1, Vav3, 125350896 [VAV], 125353297 [VAV]).
* Vav1 group activates Rac1/125343037 [RAC1].
* Rac1/125343037 [RAC1] activates the complex of Nox1/Cybb + 125358089 [CYBA] + Ncf1 + Ncf2 + Ncf4.
* The complex of Pparg + Rxra/Rxrb/Rxrg induces expression of Cd36 and Pparg.
* Tlr2/Tlr4/Tlr6 activates the complex of Myd88/125345116 [MYD88] + Tirap.
* Tlr2/Tlr4/Tlr6 indirectly activates Mapk3/Mapk1.
* Mapk3/Mapk1 indirectly activates Rap1a/Rap1b/125345750 [RAP1B].
* Rap1a/Rap1b/125345750 [RAP1B] activates Rac1/125343037 [RAC1].
* 125358089 [CYBA] activates Hydrogen peroxide/Superoxide.
* Hydrogen peroxide/Superoxide indirectly activates Nfkb1/Rela.
* Nfkb1/Rela induces expression of Ccl5, Il12a/Il12b, Nlrp3 and Il18.
* Myd88/125345116 [MYD88] activates the complex of Irak1 + Traf6 + Irak4.
* Calcium cation activates Camk2a group (Camk2a, Camk2d, Camk2g, Camk2b, 125345128 [CAMK2]).
* Camk2a group indirectly activates Hydrogen peroxide.
* Traf6 activates the complex of Map3k7 + Tab1 + Tab2.
* The complex of Map3k7 + Tab1 + Tab2 activates Chuk/Ikbkb/Ikbkg by phosphorylation.
* Nfkbia dissociates from Nfkb1/Rela.
* Hspa5 inhibits Atf6, Eif2ak3 and Ern1.
* Ern1 activates Traf2.
* Traf2 activates Map3k7, Map3k5 and Xbp1.
* Map3k5 activates Mapk9/Mapk8/Mapk10 by phosphorylation.
* Map3k7 indirectly activates Nfkb1/Rela.
* Eif2ak3 activates Eif2s1.
* Eif2s1 activates Atf4.
* Atf4 induces expression of Ddit3.
* Ddit3 induces expression of Ero1a.
* Ero1a indirectly activates Itpr1.
* Nlrp3 binds 125340521 [PYCARD].
* 125340521 [PYCARD] binds 125349533 [CASP1].
* 125349533 [CASP1] activates 125349533 [CASP1].
* 125349533 [CASP1] activates Il1b and Il18.
* Tnfsf10 activates 125339729 [TNFRSF10A_B]/125339733 [TNFRSF10A_B].
* 125339729 [TNFRSF10A_B]/125339733 [TNFRSF10A_B] indirectly activates Casp8.
* Casp8 activates Bid, 125341720 [CASP6], Casp3 and Casp7.
* Vldlr activates Pik3cb group.
* Phosphatidylinositol-3,4,5-trisphosphate activates Pdpk1 and Plcb2 group (Plcb2, Plcb4, Plcb1, Plcb3, Plcg1).
* Plcb2 group activates D-myo-Inositol 1,4,5-trisphosphate.
* Pdpk1 activates Akt2 group.
* Akt2 group inhibits Gsk3b by phosphorylation.
* Gsk3b inhibits Nfatc1/Nfatc2/Nfatc3 by phosphorylation.
* Calcium cation binds Calml4 group (Calml4, Calml6, Calm2, Calm1, Calm3, 125341302 [CALM], 125343731 [CALM], 125344942 [CALM], 125353096 [CALM], 125367238 [CALM]).
* Calml4 group activates Ppp3cc group (Ppp3cc, Ppp3ca, Ppp3cb, Ppp3r2, Ppp3r1).
* Ppp3cc group activates Nfatc1/Nfatc2/Nfatc3 by dephosphorylation.
* Faslg activates Fas.
* Fas indirectly activates Casp8.
* Bcl2 inhibits Bax.
* 125340682 [CYC] group (125340682 [CYC], 125342686 [CYC], 125343758 [CYC], 125343937 [CYC], 125346485 [CYC], 125346688 [CYC], 125346809 [CYC], 125346839 [CYC], 125349968 [CYC], 125350033 [CYC], 125352267 [CYC], 125353077 [CYC], 125353474 [CYC], 125357681 [CYC], 125363102 [CYC], 125363274 [CYC], 125365590 [CYC], 125366846 [CYC]) activates Casp9.
* 125340682 [CYC] group binds Apaf1.
* Casp9 activates 125341720 [CASP6], Casp3 and Casp7.

Genes:
* Pik3cb (125342393): phosphatidylinositol 4,5-bisphosphate 3-kinase catalytic subunit beta isoform [K00922; EC 2.7.1.153]
* Pik3ca (125351954): phosphatidylinositol 4,5-bisphosphate 3-kinase catalytic subunit alpha isoform [K00922; EC 2.7.1.153]
* Pik3cd (125354550): LOW QUALITY PROTEIN: phosphatidylinositol 4,5-bisphosphate 3-kinase catalytic subunit delta isoform [K00922; EC 2.7.1.153]
* Plcg1 (125353663): 1-phosphatidylinositol 4,5-bisphosphate phosphodiesterase gamma-1 isoform X1 [K01116; EC 3.1.4.11]
* 125349533: caspase 1 [K01370; EC 3.4.22.36]
* Mmp1 (125348068): matrix metalloproteinase-1 (interstitial collagenase) [K01388; EC 3.4.24.7]
* 125349681: matrix metalloproteinase-3 (stromelysin 1, progelatinase) [K01394; EC 3.4.24.17]
* Mmp9 (125352398): matrix metalloproteinase-9 (gelatinase B) [K01403; EC 3.4.24.35]
* Apaf1 (125359761): apoptotic protease-activating factor 1 isoform X1 [K02084]
* Bad (125362685): bcl2-associated agonist of cell death isoform X1 [K02158]
* Bax (125338870): apoptosis regulator BAX [K02159]
* Bcl2 (125363906): apoptosis regulator Bcl-2 isoform X1 [K02161]
* Calml4 (125338749): calmodulin-like protein 4 isoform X1 [K02183]
* 125341302: calmodulin-alpha-like [K02183]
* 125343731: calmodulin-like [K02183]
* 125344942: calmodulin-alpha-like [K02183]
* 125353096: calmodulin-1-like [K02183]
* Calml6 (125354420): LOW QUALITY PROTEIN: calmodulin-like protein 6 [K02183]
* Calm2 (125356469): calmodulin-2 [K02183]
* Calm1 (125363070): calmodulin-1 [K02183]
* 125367238: calmodulin-4-like [K02183]
* Calm3 (125368360): calmodulin-3 [K02183]
* Casp3 (125339355): caspase-3 isoform X1 [K02187; EC 3.4.22.56]
* Nfkb1 (125341680): nuclear factor NF-kappa-B p105 subunit isoform X1 [K02580]
* Pik3r2 (125348916): phosphatidylinositol 3-kinase regulatory subunit beta [K02649]
* Pik3r3 (125355095): phosphatidylinositol 3-kinase regulatory subunit gamma [K02649]
* Pik3r1 (125367817): phosphatidylinositol 3-kinase regulatory subunit alpha isoform X1 [K02649]
* Prkca (125366443): LOW QUALITY PROTEIN: protein kinase C alpha type [K02677; EC 2.7.11.13]
* Hras (125362333): GTPase HRas isoform X1 [K02833]
* Gsk3b (125351736): glycogen synthase kinase-3 beta isoform X1 [K03083; EC 2.7.11.26]
* Tnf (125352808): tumor necrosis factor [K03156]
* Cd40 (125353853): tumor necrosis factor receptor superfamily member 5 [K03160]
* Cd40lg (125343633): tumor necrosis factor ligand superfamily member 5 [K03161]
* Traf2 (125351527): TNF receptor-associated factor 2 [K03173; EC 2.3.2.27]
* Traf3 (125363299): TNF receptor-associated factor 3 [K03174]
* Traf6 (125361532): TNF receptor-associated factor 6 [K03175; EC 2.3.2.27]
* Eif2s1 (125363221): eukaryotic translation initiation factor 2 subunit 1 [K03237]
* Hspa8 (125349671): heat shock cognate 71 kDa protein [K03283]
* 125352770: heat shock 70 kDa protein 1B-like [K03283]
* 125352771: heat shock 70 kDa protein 1B-like [K03283]
* 125352772: heat shock 70 kDa protein 1-like [K03283]
* Hspd1 (125350434): 60 kDa heat shock protein, mitochondrial [K04077; EC 5.6.1.7]
* Hsp90ab1 (125352537): heat shock protein HSP 90-beta [K04079]
* Hsp90aa1 (125363295): LOW QUALITY PROTEIN: heat shock protein HSP 90-alpha [K04079]
* Ppp3cc (125339659): serine/threonine-protein phosphatase 2B catalytic subunit gamma isoform isoform X1 [K04348; EC 3.1.3.16]
* Ppp3ca (125341424): serine/threonine-protein phosphatase 2B catalytic subunit alpha isoform isoform X1 [K04348; EC 3.1.3.16]
* Ppp3cb (125346456): serine/threonine-protein phosphatase 2B catalytic subunit beta isoform isoform X1 [K04348; EC 3.1.3.16]
* Rap1a (125355399): ras-related protein Rap-1A isoform X1 [K04353]
* Mapk3 (125340801): mitogen-activated protein kinase 3 [K04371; EC 2.7.11.24]
* Mapk1 (125349325): mitogen-activated protein kinase 1 [K04371; EC 2.7.11.24]
* Atf4 (125358158): cyclic AMP-dependent transcription factor ATF-4 [K04374]
* Fos (125363230): protein c-Fos [K04379]
* Faslg (125360260): tumor necrosis factor ligand superfamily member 6 [K04389]
* Fas (125346313): tumor necrosis factor receptor superfamily member 6 [K04390]
* Cd14 (125340095): monocyte differentiation antigen CD14 [K04391]
* 125343037: LOW QUALITY PROTEIN: ras-related C3 botulinum toxin substrate 1-like [K04392]
* Rac1 (125366701): ras-related C3 botulinum toxin substrate 1 isoform X1 [K04392]
* 125345861: cell division control protein 42 homolog [K04393]
* Cdc42 (125354689): cell division control protein 42 homolog [K04393]
* 125341720: caspase 6 [K04396; EC 3.4.22.59]
* Casp7 (125346044): caspase-7 [K04397; EC 3.4.22.60]
* Casp8 (125350403): caspase-8 [K04398; EC 3.4.22.61]
* Casp9 (125354603): caspase-9 [K04399; EC 3.4.22.62]
* Tab1 (125358195): TGF-beta-activated kinase 1 and MAP3K7-binding protein 1 [K04403]
* Tab2 (125357392): TGF-beta-activated kinase 1 and MAP3K7-binding protein 2 [K04404]
* Map3k5 (125357320): mitogen-activated protein kinase kinase kinase 5 isoform X1 [K04426; EC 2.7.11.25]
* Map3k7 (125357128): mitogen-activated protein kinase kinase kinase 7 isoform X1 [K04427; EC 2.7.11.25]
* Map2k4 (125366471): dual specificity mitogen-activated protein kinase kinase 4 isoform X1 [K04430; EC 2.7.12.2]
* Map2k7 (125348683): dual specificity mitogen-activated protein kinase kinase 7 isoform X1 [K04431; EC 2.7.12.2]
* Map2k3 (125366093): dual specificity mitogen-activated protein kinase kinase 3 [K04432; EC 2.7.12.2]
* Map2k6 (125365364): dual specificity mitogen-activated protein kinase kinase 6 isoform X1 [K04433; EC 2.7.12.2]
* Mapk9 (125341845): mitogen-activated protein kinase 9 isoform X1 [K04440; EC 2.7.11.24]
* Mapk8 (125346549): mitogen-activated protein kinase 8 isoform X1 [K04440; EC 2.7.11.24]
* Mapk10 (125364712): mitogen-activated protein kinase 10 isoform X1 [K04440; EC 2.7.11.24]
* Mapk13 (125352181): mitogen-activated protein kinase 13 [K04441; EC 2.7.11.24]
* Mapk14 (125352654): mitogen-activated protein kinase 14 isoform X1 [K04441; EC 2.7.11.24]
* Mapk11 (125356681): LOW QUALITY PROTEIN: mitogen-activated protein kinase 11 [K04441; EC 2.7.11.24]
* Mapk12 (125357039): mitogen-activated protein kinase 12 isoform X1 [K04441; EC 2.7.11.24]
* Nfatc1 (125363835): nuclear factor of activated T-cells, cytoplasmic 1 isoform X1 [K04446]
* Jak2 (125339535): tyrosine-protein kinase JAK2 [K04447; EC 2.7.10.2]
* Jun (125355221): transcription factor Jun [K04448]
* Tp53 (125365886): cellular tumor antigen p53 [K04451]
* Ddit3 (125362282): DNA damage-inducible transcript 3 protein [K04452]
* Akt2 (125338979): RAC-beta serine/threonine-protein kinase [K04456; EC 2.7.11.1]
* Akt3 (125359645): RAC-gamma serine/threonine-protein kinase isoform X1 [K04456; EC 2.7.11.1]
* 125363440: RAC serine/threonine-protein kinase [K04456; EC 2.7.11.1]
* Akt1 (125363452): RAC-alpha serine/threonine-protein kinase [K04456; EC 2.7.11.1]
* Chuk (125346167): inhibitor of nuclear factor kappa-B kinase subunit alpha isoform X1 [K04467; EC 2.7.11.10]
* Rhoa (125342586): transforming protein RhoA [K04513]
* 125347858: transforming protein RhoA-like [K04513]
* 125367464: transforming protein RhoA-like [K04513]
* Camk2a (125340006): LOW QUALITY PROTEIN: calcium/calmodulin-dependent protein kinase type II subunit alpha [K04515; EC 2.7.11.17]
* Camk2d (125341471): calcium/calmodulin-dependent protein kinase type II subunit delta isoform X1 [K04515; EC 2.7.11.17]
* 125345128: calcium/calmodulin-dependent protein kinase (CaM kinase) II [K04515; EC 2.7.11.17]
* Camk2g (125346474): calcium/calmodulin-dependent protein kinase type II subunit gamma isoform X1 [K04515; EC 2.7.11.17]
* Camk2b (125346610): calcium/calmodulin-dependent protein kinase type II subunit beta isoform X1 [K04515; EC 2.7.11.17]
* Il1b (125356827): interleukin-1 beta [K04519]
* Sod2 (125357462): superoxide dismutase [Mn], mitochondrial isoform X1 [K04564; EC 1.15.1.1]
* Bcl2l1 (125353354): bcl-2-like protein 1 isoform X1 [K04570]
* Stat3 (125366353): signal transducer and activator of transcription 3 isoform X1 [K04692]
* Tnfsf10 (125351974): tumor necrosis factor ligand superfamily member 10 [K04721]
* 125339729: tumor necrosis factor receptor superfamily member 10A/B [K04722]
* 125339733: tumor necrosis factor receptor superfamily member 10A/B [K04722]
* Bid (125342721): BH3-interacting domain death agonist [K04726]
* Myd88 (125342411): myeloid differentiation primary response protein MyD88 [K04729]
* 125345116: myeloid differentiation primary response protein MyD88 [K04729]
* Irak1 (125343817): interleukin-1 receptor-associated kinase 1 [K04730; EC 2.7.11.1]
* Irak4 (125365792): interleukin-1 receptor-associated kinase 4 [K04733; EC 2.7.11.1]
* Nfkbia (125363243): NF-kappa-B inhibitor alpha [K04734]
* Rela (125361933): transcription factor p65 isoform X1 [K04735]
* Itpr1 (125358763): inositol 1,4,5-trisphosphate receptor type 1 isoform X1 [K04958]
* 125352369: lipopolysaccharide-binding protein-like [K05399]
* Lbp (125353471): lipopolysaccharide-binding protein [K05399]
* Ly96 (125360849): lymphocyte antigen 96 [K05400]
* Tirap (125349499): toll-interleukin 1 receptor (TIR) domain-containing adaptor protein [K05403]
* Il12a (125351136): interleukin-12 subunit alpha [K05406]
* Ticam2 (125342131): TRIF-related adaptor molecule [K05409]
* Tbk1 (125361735): TANK-binding kinase 1 [K05410; EC 2.7.11.10]
* Irf3 (125338811): interferon regulatory factor 3 [K05411]
* 125352688: interferon alpha [K05414]
* 125352696: interferon alpha [K05414]
* 125352709: interferon alpha [K05414]
* 125355685: interferon alpha [K05414]
* 125355696: interferon alpha [K05414]
* 125355728: interferon alpha [K05414]
* 125355740: interferon alpha [K05414]
* 125355751: interferon alpha [K05414]
* Ifnb1 (125352673): interferon beta [K05415]
* Il12b (125342078): interleukin-12 subunit beta [K05425]
* Il18 (125348036): interleukin 18 [K05482]
* Nfe2l2 (125350523): nuclear factor erythroid 2-related factor 2 isoform X1 [K05638]
* Abca1 (125346139): ATP-binding cassette, subfamily A (ABC1), member 1 [K05641]
* Abcg1 (125351433): ATP-binding cassette, subfamily G (WHITE), member 1 [K05679]
* Src (125353459): proto-oncogene tyrosine-protein kinase Src [K05704; EC 2.7.10.2]
* Ptk2 (125360764): focal adhesion kinase 1 isoform X1 [K05725; EC 2.7.10.2]
* Vav1 (125348550): LOW QUALITY PROTEIN: proto-oncogene vav [K05730]
* 125350896: guanine nucleotide exchange factor VAV [K05730]
* 125353297: guanine nucleotide exchange factor VAV [K05730]
* Vav3 (125364118): guanine nucleotide exchange factor VAV3 isoform X1 [K05730]
* Ticam1 (125347643): toll-like receptor adapter molecule 1 [K05842]
* Lyn (125360983): tyrosine-protein kinase Lyn isoform X1 [K05854; EC 2.7.10.2]
* Plcb2 (125340765): 1-phosphatidylinositol 4,5-bisphosphate phosphodiesterase beta-2 isoform X1 [K05858; EC 3.1.4.11]
* Plcb4 (125353265): 1-phosphatidylinositol 4,5-bisphosphate phosphodiesterase beta-4 isoform X1 [K05858; EC 3.1.4.11]
* Plcb1 (125353267): 1-phosphatidylinositol 4,5-bisphosphate phosphodiesterase beta-1 isoform X1 [K05858; EC 3.1.4.11]
* Plcb3 (125362680): 1-phosphatidylinositol 4,5-bisphosphate phosphodiesterase beta-3 isoform X1 [K05858; EC 3.1.4.11]
* Cd36 (125346950): platelet glycoprotein 4 [K06259]
* Ppp3r2 (125346113): calcineurin subunit B type 2 [K06268]
* Ppp3r1 (125356276): calcineurin subunit B type 1 [K06268]
* Pdpk1 (125341041): 3-phosphoinositide-dependent protein kinase 1 isoform X1 [K06276; EC 2.7.11.1]
* Icam1 (125348743): intercellular adhesion molecule 1 [K06490]
* Sele (125360142): selectin, endothelial cell [K06494]
* Selp (125359909): selectin, platelet [K06496]
* Vcam1 (125355601): vascular cell adhesion molecule 1 [K06527]
* Ikbkb (125339226): inhibitor of nuclear factor kappa-B kinase subunit beta [K07209; EC 2.7.11.10]
* Ikbkg (125343265): NF-kappa-B essential modulator isoform X1 [K07210]
* Ikbke (125359552): inhibitor of nuclear factor kappa-B kinase subunit epsilon [K07211; EC 2.7.11.10]
* 125355228: cytochrome P450 family 2 subfamily J [K07418; EC 1.14.14.1, 1.14.14.73, 1.14.14.74, 1.14.14.75]
* 125355229: cytochrome P450 family 2 subfamily J [K07418; EC 1.14.14.1, 1.14.14.73, 1.14.14.74, 1.14.14.75]
* Kras (125342925): GTPase KRas isoform X1 [K07827]
* Nras (125355453): GTPase NRas [K07828]
* 125345750: ras-related protein Rap-1b-like [K07836]
* Rap1b (125361483): ras-related protein Rap-1b [K07836]
* Nox1 (125343419): NADPH oxidase 1 [K08008]
* 125358089: cytochrome b-245, alpha polypeptide [K08009]
* Ncf2 (125360070): neutrophil cytosolic factor 2 [K08010]
* Ncf1 (125368506): neutrophil cytosolic factor 1 [K08011]
* Ncf4 (125358669): neutrophil cytosolic factor 4 [K08012]
* Rxra (125350952): LOW QUALITY PROTEIN: retinoic acid receptor RXR-alpha [K08524]
* Rxrb (125352712): retinoic acid receptor RXR-beta isoform X1 [K08525]
* Rxrg (125359173): retinoic acid receptor RXR-gamma isoform X1 [K08526]
* Pparg (125358817): LOW QUALITY PROTEIN: peroxisome proliferator-activated receptor gamma [K08530]
* 125340682: cytochrome c [K08738]
* 125342686: cytochrome c [K08738]
* 125343758: cytochrome c [K08738]
* 125343937: cytochrome c [K08738]
* 125346485: cytochrome c [K08738]
* 125346688: cytochrome c [K08738]
* 125346809: cytochrome c [K08738]
* 125346839: cytochrome c [K08738]
* 125349968: cytochrome c [K08738]
* 125350033: cytochrome c [K08738]
* 125352267: cytochrome c [K08738]
* 125353077: cytochrome c [K08738]
* 125353474: cytochrome c [K08738]
* 125357681: cytochrome c [K08738]
* 125363102: cytochrome c [K08738]
* 125363274: cytochrome c [K08738]
* 125365590: cytochrome c [K08738]
* 125366846: cytochrome c [K08738]
* Apoa1 (125348048): LOW QUALITY PROTEIN: apolipoprotein A-I [K08757]
* Apoa4 (125348046): apolipoprotein A-IV [K08760]
* Ern1 (125366243): serine/threonine-protein kinase/endoribonuclease IRE1 isoform X1 [K08852; EC 2.7.11.1, 3.1.26.-]
* Eif2ak3 (125356191): eukaryotic translation initiation factor 2-alpha kinase 3 [K08860; EC 2.7.11.1]
* Xbp1 (125348985): LOW QUALITY PROTEIN: X-box-binding protein 1 [K09027]
* Atf6 (125359970): cyclic AMP-dependent transcription factor ATF-6 alpha isoform X1 [K09054]
* Pou2f3 (125349661): POU domain, class 2, transcription factor 3 [K09364]
* Pou2f1 (125359713): POU domain, class 2, transcription factor 1 isoform X1 [K09364]
* Pou2f2 (125368472): POU domain, class 2, transcription factor 2 isoform X1 [K09364]
* Irf7 (125361218): interferon regulatory factor 7 isoform X1 [K09447]
* Hsp90b1 (125359316): endoplasmin [K09487]
* Hspa4 (125341847): heat shock 70 kDa protein 4 [K09489]
* Hspa5 (125348958): endoplasmic reticulum chaperone BiP [K09490; EC 5.6.1.10]
* Cxcl8 (125365001): interleukin-8 [K10030]
* Tlr2 (125341577): toll-like receptor 2 [K10159]
* Tlr4 (125347394): toll-like receptor 4 [K10160]
* Tlr6 (125364771): toll-like receptor 6 [K10169]
* Mib2 (125354473): LOW QUALITY PROTEIN: E3 ubiquitin-protein ligase MIB2 [K10645; EC 2.3.2.27]
* Mib1 (125364193): E3 ubiquitin-protein ligase MIB1 [K10645; EC 2.3.2.27]
* Ero1a (125363107): ERO1-like protein alpha [K10950; EC 1.8.4.-]
* Arhgef1 (125368347): Rho guanine nucleotide exchange factor 1 [K12330]
* Ldlr (125348726): low-density lipoprotein receptor [K12473]
* Ccl5 (125365906): C-C motif chemokine 5 [K12499]
* Tank (125350624): TRAF family member-associated NF-kappa-B activator [K12650]
* 125340521: apoptosis-associated speck-like protein containing a CARD [K12799]
* Nlrp3 (125359729): NACHT, LRR and PYD domains-containing protein 3 [K12800]
* Nos3 (125347314): LOW QUALITY PROTEIN: nitric oxide synthase, endothelial [K13242; EC 1.14.13.39]
* Apob (125356710): apolipoprotein B-100 [K14462]
* 125365537: C-C motif chemokine 2-like [K14624]
* Nfatc2 (125353892): LOW QUALITY PROTEIN: nuclear factor of activated T-cells, cytoplasmic 2 [K17332]
* Nfatc3 (125358263): nuclear factor of activated T-cells, cytoplasmic 3 isoform X1 [K17333]
* Rock2 (125356729): rho-associated protein kinase 2 isoform X1 [K17388; EC 2.7.11.39]
* Ager (125352737): receptor for advanced glycosylation end products [K19722]
* Vldlr (125346047): very low-density lipoprotein receptor [K20053]
* Cybb (125343754): NADPH oxidase 2 [K21421; EC 1.-.-.-]
* Hspa2 (125363079): heat shock-related 70 kDa protein 2 [K26598]

The pathway described above: Lipid and atherosclerosis - Perognathus longimembris pacificus (Pacific pocket mouse)
KEGG pathway plop05417
Class: Human Diseases > Cardiovascular disease
